Lipoprotein biosynthesis (signal peptide cleavage) in Pseudomonas mucidolens

Class: Protein modification. Proteins placed by automatic annotation (unreviewed entries).

Other members. Genes: lspA (SAMN05216202_0028, A0A1H2LLW3)
